Organism: Christiangramia echinicola. Proteins placed by automatic annotation (unreviewed entries).

Sub-pathway: CTP from cytidine
Step 1 of 3: uridine/cytidine kinase (EC 2.7.1.48). Genes: SAMN04488552_0321 (A0A1H1KX96)
  cytidine + ATP = CMP + ADP + H(+) [RHEA:24674]
  uridine + ATP = UMP + ADP + H(+) [RHEA:16825]

Pathway: CTP biosynthesis via salvage pathway (pyrimidine metabolism) in Christiangramia echinicola.
